5-phospho-alpha-D-ribose 1-diphosphate biosynthesis in Sphingobium jiangsuense

Class: Metabolic intermediate biosynthesis. Proteins placed by automatic annotation (unreviewed entries).

Sub-pathway: 5-phospho-alpha-D-ribose 1-diphosphate from D-ribose 5-phosphate (route I)
Step 1 of 1: ribose-phosphate diphosphokinase (EC 2.7.6.1). Genes: prs (GGR43_003056, A0A7W6FR39)
  D-ribose 5-phosphate + ATP = 5-phospho-alpha-D-ribose 1-diphosphate + AMP + H(+) [RHEA:15609]
